L-histidine biosynthesis in Methylocystis parvus

Class: Amino-acid biosynthesis. Proteins placed by automatic annotation (unreviewed entries).

Sub-pathway: L-histidine from 5-phospho-alpha-D-ribose 1-diphosphate
Step 1 of 9: ATP phosphoribosyltransferase (EC 2.4.2.17). Genes: F7D14_02020 (A0A6B8M0L2)
  1-(5-phospho-beta-D-ribosyl)-ATP + diphosphate = 5-phospho-alpha-D-ribose 1-diphosphate + ATP [RHEA:18473]
Step 2 of 9: phosphoribosyl-ATP diphosphatase (EC 3.6.1.31). Genes: hisE (F7D14_01140, A0A6B8M361)
  1-(5-phospho-beta-D-ribosyl)-ATP + H2O = 1-(5-phospho-beta-D-ribosyl)-5'-AMP + diphosphate + H(+) [RHEA:22828]
Step 3 of 9: phosphoribosyl-AMP cyclohydrolase (EC 3.5.4.19); phosphoribosyl-ATP diphosphatase (EC 3.6.1.31). Genes: hisI (F7D14_17050, A0A6B8MB78)
  1-(5-phospho-beta-D-ribosyl)-5'-AMP + H2O = 1-(5-phospho-beta-D-ribosyl)-5-[(5-phospho-beta-D-ribosylamino)methylideneamino]imidazole-4-carboxamide [RHEA:20049]
  1-(5-phospho-beta-D-ribosyl)-ATP + H2O = 1-(5-phospho-beta-D-ribosyl)-5'-AMP + diphosphate + H(+) [RHEA:22828]
Step 4 of 9: 1-(5-phosphoribosyl)-5-[(5-phosphoribosylamino)methylideneamino]imidazole-4-carboxamide isomerase (EC 5.3.1.16). Genes: hisA (F7D14_01130, A0A6B8LV31)
  1-(5-phospho-beta-D-ribosyl)-5-[(5-phospho-beta-D-ribosylamino)methylideneamino]imidazole-4-carboxamide = 5-[(5-phospho-1-deoxy-D-ribulos-1-ylimino)methylamino]-1-(5-phospho-beta-D-ribosyl)imidazole-4-carboxamide [RHEA:15469]
Step 5 of 9: imidazole glycerol-phosphate synthase (EC 4.3.2.10). Genes: hisF (F7D14_01135, A0A6B8M1L1)
  5-[(5-phospho-1-deoxy-D-ribulos-1-ylimino)methylamino]-1-(5-phospho-beta-D-ribosyl)imidazole-4-carboxamide + L-glutamine = D-erythro-1-(imidazol-4-yl)glycerol 3-phosphate + 5-amino-1-(5-phospho-beta-D-ribosyl)imidazole-4-carboxamide + L-glutamate + H(+) [RHEA:24793]
Step 5 of 9: imidazole glycerol-phosphate synthase (EC 4.3.2.10); glutaminase (EC 3.5.1.2). Genes: hisH (F7D14_01125, A0A6B8M1T9)
  5-[(5-phospho-1-deoxy-D-ribulos-1-ylimino)methylamino]-1-(5-phospho-beta-D-ribosyl)imidazole-4-carboxamide + L-glutamine = D-erythro-1-(imidazol-4-yl)glycerol 3-phosphate + 5-amino-1-(5-phospho-beta-D-ribosyl)imidazole-4-carboxamide + L-glutamate + H(+) [RHEA:24793]
  L-glutamine + H2O = L-glutamate + NH4(+) [RHEA:15889]
Step 6 of 9: imidazoleglycerol-phosphate dehydratase (EC 4.2.1.19). Genes: hisB (F7D14_01115, A0A6B8LXP7)
  D-erythro-1-(imidazol-4-yl)glycerol 3-phosphate = 3-(imidazol-4-yl)-2-oxopropyl phosphate + H2O [RHEA:11040]
Step 7 of 9: histidinol-phosphate transaminase (EC 2.6.1.9). Genes: hisC (F7D14_12345, A0A6B8M6V0)
  L-histidinol phosphate + 2-oxoglutarate = 3-(imidazol-4-yl)-2-oxopropyl phosphate + L-glutamate [RHEA:23744]
Step 8 of 9: histidinol-phosphatase (EC 3.1.3.15). Genes: hisN (F7D14_16480, A0A6B8M4R1)
  L-histidinol phosphate + H2O = L-histidinol + phosphate [RHEA:14465]
Step 9 of 9: histidinol dehydrogenase (EC 1.1.1.23). Genes: hisD (F7D14_14050, A0A6B8M7L0)
  L-histidinol + 2 NAD(+) + H2O = L-histidine + 2 NADH + 3 H(+) [RHEA:20641]
